A KEGG organism pathway
Organism: Treponema denticola (Prokaryotes > Bacteria > Spirochaetota > Treponema)
Derived from the reference map by orthology, which does not show that the pathway is active here.

Reaction sequence 1 (genes listed for only part of it)
(1) alpha-D-Glucose => alpha-D-Glucose 6-phosphate. ATP + alpha-D-Glucose <=> ADP + alpha-D-Glucose 6-phosphate (R01786, EC 2.7.1.1). Catalysed by hexokinase: TDE_2469.
(2) alpha-D-Glucose 6-phosphate <=> D-Glucose 1-phosphate. D-Glucose 1-phosphate <=> alpha-D-Glucose 6-phosphate (R00959, EC 5.4.2.2). Catalysed by phosphoglucomutase: TDE_0864, TDE_1998.
(3) D-Glucose 1-phosphate <=> UDP-glucose. Reaction R00289. No gene is listed for this step.

Further reactions
* UDP-N-acetyl-alpha-D-glucosamine => UDP-N-acetyl-3-(1-carboxyvinyl)-D-glucosamine. Phosphoenolpyruvate + UDP-N-acetyl-alpha-D-glucosamine <=> UDP-N-acetyl-3-(1-carboxyvinyl)-D-glucosamine + Orthophosphate (R00660, EC 2.5.1.7). Catalysed by UDP-N-acetylglucosamine 1-carboxyvinyltransferase: murA (TDE_0641).
* UDP-N-acetyl-3-(1-carboxyvinyl)-D-glucosamine => UDP-N-acetylmuramate. UDP-N-acetylmuramate + NAD+ <=> UDP-N-acetyl-3-(1-carboxyvinyl)-D-glucosamine + NADH + H+ (R03191, EC 1.3.1.98). Catalysed by UDP-N-acetylmuramate dehydrogenase: TDE_0093.
* UDP-N-acetyl-3-(1-carboxyvinyl)-D-glucosamine => UDP-N-acetylmuramate. UDP-N-acetylmuramate + NADP+ <=> UDP-N-acetyl-3-(1-carboxyvinyl)-D-glucosamine + NADPH + H+ (R03192, EC 1.3.1.98). Catalysed by UDP-N-acetylmuramate dehydrogenase: TDE_0093.
* D-Mannose => D-Mannose 6-phosphate. ATP + D-Mannose <=> ADP + D-Mannose 6-phosphate (R01326, EC 2.7.1.1). Catalysed by hexokinase: TDE_2469.
* alpha-D-Galactose => alpha-D-Galactose 1-phosphate. ATP + alpha-D-Galactose <=> ADP + alpha-D-Galactose 1-phosphate (R01092, EC 2.7.1.6). Catalysed by galactokinase: TDE_0455, galK (TDE_2212), TDE_2298.
* UDP-glucose <=> UDP-alpha-D-galactose (R00291, EC 5.1.3.2). Catalysed by UDP-glucose 4-epimerase: galE (TDE_1753).
* D-Glucosamine 6-phosphate => D-Fructose 6-phosphate. D-Glucosamine 6-phosphate + H2O <=> D-Fructose 6-phosphate + Ammonia (R00765, EC 3.5.99.6). Catalysed by glucosamine-6-phosphate deaminase: nagB (TDE_0337).
* D-Glucosamine => D-Glucosamine 6-phosphate. ATP + D-Glucosamine <=> ADP + D-Glucosamine 6-phosphate (R01961, EC 2.7.1.1). Catalysed by hexokinase: TDE_2469.
* Chitobiose => N-Acetyl-D-glucosamine. Chitobiose + H2O <=> 2 N-Acetyl-D-glucosamine (R00022, EC 3.2.1.52). Catalysed by beta-N-acetylhexosaminidase: TDE_0024, TDE_1221.
* alpha-D-Glucose 6-phosphate <=> beta-D-Fructose 6-phosphate (R02740, EC 5.3.1.9). Catalysed by glucose-6-phosphate isomerase: pgi (TDE_2573).
* alpha-D-Glucose 6-phosphate <=> D-Fructose 6-phosphate (R13199, EC 5.3.1.9). Catalysed by glucose-6-phosphate isomerase: pgi.
* D-Glucose 1-phosphate <=> ADP-glucose. ATP + D-Glucose 1-phosphate <=> Diphosphate + ADP-glucose (R00948, EC 2.7.7.27). Catalysed by glucose-1-phosphate adenylyltransferase: glgC (TDE_2035).
* D-Fructose => D-Fructose 6-phosphate. ATP + D-Fructose <=> ADP + D-Fructose 6-phosphate (R00760, EC 2.7.1.1). Catalysed by hexokinase: TDE_2469.

Name of this pathway: Amino sugar and nucleotide sugar metabolism - Treponema denticola
KEGG pathway tde00520
Class: Metabolism > Glycan biosynthesis and metabolism
